AGORA2 Mycobacterium tuberculosis variant pinnipedii MP2: Exchange/demand reaction
Organism: Mycobacterium tuberculosis variant pinnipedii MP2
105 reactions and 107 genes.
Reactions are grouped by the subsystem they have in other AGORA2 strains.

1. Demand for ATP, Cytosolic
   ATP + Water → ADP + proton + hydrogenphosphate  (cytoplasm)
   MetaNetX MNXR892

2. DNA replication
   → DNA replication  (cytoplasm)
   Genes: Mycobacterium_tuberculosis_variant_pinnipedii_MP2__.RAST.CDS.3877 and unknown gene and (Mycobacterium_tuberculosis_variant_pinnipedii_MP2__.RAST.CDS.1198 or Mycobacterium_tuberculosis_variant_pinnipedii_MP2__.RAST.CDS.3195) and Mycobacterium_tuberculosis_variant_pinnipedii_MP2__.RAST.CDS.3873 and Mycobacterium_tuberculosis_variant_pinnipedii_MP2__.RAST.CDS.2833 and Mycobacterium_tuberculosis_variant_pinnipedii_MP2__.RAST.CDS.3872 and unknown gene and Mycobacterium_tuberculosis_variant_pinnipedii_MP2__.RAST.CDS.1515 and (Mycobacterium_tuberculosis_variant_pinnipedii_MP2__.RAST.CDS.641 or Mycobacterium_tuberculosis_variant_pinnipedii_MP2__.RAST.CDS.3929) and Mycobacterium_tuberculosis_variant_pinnipedii_MP2__.RAST.CDS.3662 and (Mycobacterium_tuberculosis_variant_pinnipedii_MP2__.RAST.CDS.2526 or Mycobacterium_tuberculosis_variant_pinnipedii_MP2__.RAST.CDS.3794) and Mycobacterium_tuberculosis_variant_pinnipedii_MP2__.RAST.CDS.246 and Mycobacterium_tuberculosis_variant_pinnipedii_MP2__.RAST.CDS.1841 and Mycobacterium_tuberculosis_variant_pinnipedii_MP2__.RAST.CDS.937 and Mycobacterium_tuberculosis_variant_pinnipedii_MP2__.RAST.CDS.1517 and Mycobacterium_tuberculosis_variant_pinnipedii_MP2__.RAST.CDS.3876 and (Mycobacterium_tuberculosis_variant_pinnipedii_MP2__.RAST.CDS.537 or Mycobacterium_tuberculosis_variant_pinnipedii_MP2__.RAST.CDS.3001 or Mycobacterium_tuberculosis_variant_pinnipedii_MP2__.RAST.CDS.3673) and unknown genes and Mycobacterium_tuberculosis_variant_pinnipedii_MP2__.RAST.CDS.2018 and Mycobacterium_tuberculosis_variant_pinnipedii_MP2__.RAST.CDS.1040 and Mycobacterium_tuberculosis_variant_pinnipedii_MP2__.RAST.CDS.1842

3. Protein biosynthesis
   → Protein biosynthesis  (cytoplasm)
   Genes: (Mycobacterium_tuberculosis_variant_pinnipedii_MP2__.RAST.CDS.2117 or Mycobacterium_tuberculosis_variant_pinnipedii_MP2__.RAST.CDS.978 or Mycobacterium_tuberculosis_variant_pinnipedii_MP2__.RAST.CDS.1663) and Mycobacterium_tuberculosis_variant_pinnipedii_MP2__.RAST.CDS.2643 and Mycobacterium_tuberculosis_variant_pinnipedii_MP2__.RAST.CDS.4141 and Mycobacterium_tuberculosis_variant_pinnipedii_MP2__.RAST.CDS.4125 and Mycobacterium_tuberculosis_variant_pinnipedii_MP2__.RAST.CDS.1074 and Mycobacterium_tuberculosis_variant_pinnipedii_MP2__.RAST.CDS.1059 and Mycobacterium_tuberculosis_variant_pinnipedii_MP2__.RAST.CDS.1773 and Mycobacterium_tuberculosis_variant_pinnipedii_MP2__.RAST.CDS.939 and (Mycobacterium_tuberculosis_variant_pinnipedii_MP2__.RAST.CDS.4143 or Mycobacterium_tuberculosis_variant_pinnipedii_MP2__.RAST.CDS.1661) and (Mycobacterium_tuberculosis_variant_pinnipedii_MP2__.RAST.CDS.1662 or Mycobacterium_tuberculosis_variant_pinnipedii_MP2__.RAST.CDS.4052) and Mycobacterium_tuberculosis_variant_pinnipedii_MP2__.RAST.CDS.316 and Mycobacterium_tuberculosis_variant_pinnipedii_MP2__.RAST.CDS.4059 and Mycobacterium_tuberculosis_variant_pinnipedii_MP2__.RAST.CDS.2022 and Mycobacterium_tuberculosis_variant_pinnipedii_MP2__.RAST.CDS.4134 and unknown gene and Mycobacterium_tuberculosis_variant_pinnipedii_MP2__.RAST.CDS.1304 and Mycobacterium_tuberculosis_variant_pinnipedii_MP2__.RAST.CDS.1814 and unknown gene and Mycobacterium_tuberculosis_variant_pinnipedii_MP2__.RAST.CDS.4145 and Mycobacterium_tuberculosis_variant_pinnipedii_MP2__.RAST.CDS.4140 and Mycobacterium_tuberculosis_variant_pinnipedii_MP2__.RAST.CDS.4126 and Mycobacterium_tuberculosis_variant_pinnipedii_MP2__.RAST.CDS.1186 and Mycobacterium_tuberculosis_variant_pinnipedii_MP2__.RAST.CDS.4133 and Mycobacterium_tuberculosis_variant_pinnipedii_MP2__.RAST.CDS.4146 and Mycobacterium_tuberculosis_variant_pinnipedii_MP2__.RAST.CDS.1774 and Mycobacterium_tuberculosis_variant_pinnipedii_MP2__.RAST.CDS.4128 and Mycobacterium_tuberculosis_variant_pinnipedii_MP2__.RAST.CDS.603 and unknown gene and Mycobacterium_tuberculosis_variant_pinnipedii_MP2__.RAST.CDS.4224 and Mycobacterium_tuberculosis_variant_pinnipedii_MP2__.RAST.CDS.4148 and Mycobacterium_tuberculosis_variant_pinnipedii_MP2__.RAST.CDS.942 and Mycobacterium_tuberculosis_variant_pinnipedii_MP2__.RAST.CDS.4105 and Mycobacterium_tuberculosis_variant_pinnipedii_MP2__.RAST.CDS.4215 and Mycobacterium_tuberculosis_variant_pinnipedii_MP2__.RAST.CDS.4129 and unknown gene and Mycobacterium_tuberculosis_variant_pinnipedii_MP2__.RAST.CDS.2832 and Mycobacterium_tuberculosis_variant_pinnipedii_MP2__.RAST.CDS.3107 and unknown gene and Mycobacterium_tuberculosis_variant_pinnipedii_MP2__.RAST.CDS.1453 and Mycobacterium_tuberculosis_variant_pinnipedii_MP2__.RAST.CDS.4071 and Mycobacterium_tuberculosis_variant_pinnipedii_MP2__.RAST.CDS.2639 and Mycobacterium_tuberculosis_variant_pinnipedii_MP2__.RAST.CDS.4147 and Mycobacterium_tuberculosis_variant_pinnipedii_MP2__.RAST.CDS.1477 and unknown gene and Mycobacterium_tuberculosis_variant_pinnipedii_MP2__.RAST.CDS.834 and Mycobacterium_tuberculosis_variant_pinnipedii_MP2__.RAST.CDS.3760 and Mycobacterium_tuberculosis_variant_pinnipedii_MP2__.RAST.CDS.1767 and unknown gene and Mycobacterium_tuberculosis_variant_pinnipedii_MP2__.RAST.CDS.2640 and Mycobacterium_tuberculosis_variant_pinnipedii_MP2__.RAST.CDS.3931 and Mycobacterium_tuberculosis_variant_pinnipedii_MP2__.RAST.CDS.4070 and Mycobacterium_tuberculosis_variant_pinnipedii_MP2__.RAST.CDS.4142 and Mycobacterium_tuberculosis_variant_pinnipedii_MP2__.RAST.CDS.602 and Mycobacterium_tuberculosis_variant_pinnipedii_MP2__.RAST.CDS.1459 and unknown gene and Mycobacterium_tuberculosis_variant_pinnipedii_MP2__.RAST.CDS.1054 and Mycobacterium_tuberculosis_variant_pinnipedii_MP2__.RAST.CDS.4135 and Mycobacterium_tuberculosis_variant_pinnipedii_MP2__.RAST.CDS.609 and Mycobacterium_tuberculosis_variant_pinnipedii_MP2__.RAST.CDS.4131 and Mycobacterium_tuberculosis_variant_pinnipedii_MP2__.RAST.CDS.2655 and Mycobacterium_tuberculosis_variant_pinnipedii_MP2__.RAST.CDS.4250 and Mycobacterium_tuberculosis_variant_pinnipedii_MP2__.RAST.CDS.4106 and Mycobacterium_tuberculosis_variant_pinnipedii_MP2__.RAST.CDS.1495 and Mycobacterium_tuberculosis_variant_pinnipedii_MP2__.RAST.CDS.3928 and Mycobacterium_tuberculosis_variant_pinnipedii_MP2__.RAST.CDS.4132 and (Mycobacterium_tuberculosis_variant_pinnipedii_MP2__.RAST.CDS.3930 or Mycobacterium_tuberculosis_variant_pinnipedii_MP2__.RAST.CDS.1660) and Mycobacterium_tuberculosis_variant_pinnipedii_MP2__.RAST.CDS.2656 and Mycobacterium_tuberculosis_variant_pinnipedii_MP2__.RAST.CDS.4144 and Mycobacterium_tuberculosis_variant_pinnipedii_MP2__.RAST.CDS.4127 and Mycobacterium_tuberculosis_variant_pinnipedii_MP2__.RAST.CDS.4149 and Mycobacterium_tuberculosis_variant_pinnipedii_MP2__.RAST.CDS.2641 and Mycobacterium_tuberculosis_variant_pinnipedii_MP2__.RAST.CDS.940 and Mycobacterium_tuberculosis_variant_pinnipedii_MP2__.RAST.CDS.3916 and Mycobacterium_tuberculosis_variant_pinnipedii_MP2__.RAST.CDS.4198 and Mycobacterium_tuberculosis_variant_pinnipedii_MP2__.RAST.CDS.1766 and Mycobacterium_tuberculosis_variant_pinnipedii_MP2__.RAST.CDS.961 and Mycobacterium_tuberculosis_variant_pinnipedii_MP2__.RAST.CDS.4130

4. RNA transcription
   → RNA transcription  (cytoplasm)
   Genes: Mycobacterium_tuberculosis_variant_pinnipedii_MP2__.RAST.CDS.1057 and unknown gene and Mycobacterium_tuberculosis_variant_pinnipedii_MP2__.RAST.CDS.4089 and unknown gene and Mycobacterium_tuberculosis_variant_pinnipedii_MP2__.RAST.CDS.1036 and unknown gene and Mycobacterium_tuberculosis_variant_pinnipedii_MP2__.RAST.CDS.3870 and Mycobacterium_tuberculosis_variant_pinnipedii_MP2__.RAST.CDS.2642 and Mycobacterium_tuberculosis_variant_pinnipedii_MP2__.RAST.CDS.3856 and Mycobacterium_tuberculosis_variant_pinnipedii_MP2__.RAST.CDS.3500 and unknown gene and (Mycobacterium_tuberculosis_variant_pinnipedii_MP2__.RAST.CDS.4087 or Mycobacterium_tuberculosis_variant_pinnipedii_MP2__.RAST.CDS.4088) and Mycobacterium_tuberculosis_variant_pinnipedii_MP2__.RAST.CDS.767

Boundary reactions, cytoplasm, leaves the system: 4-Hydroxy-benzyl alcohol; 5-deoxyribose; 5-Methylthio-D-ribose; glycolaldehyde; teichuronic acid (GlcA + GalNac, 45 repeating unit).

Boundary reactions, extracellular, both ways: meso-2,6-Diaminoheptanedioate; 4-Aminobutanoate; 4-Aminobenzoate; Acetate; Adenine; Adenosylcobalamin; D-alanine; L-alanine; L-alanyl-L-aspartate; L-alanyl-L-glutamine; L-alanyl-L-glutamate; L-alanylglycine; L-alanyl-L-histidine; L-alanyl-L-leucine; L-alanyl-L-threonine; L-arabinose; L-arginine; L-asparagine; arsenite; arsenate; L-aspartate; Biotin; benzoate; Benzamide; calcium(2+); Cadmium; L-cysteinylglycine; Choline; Citrate; Chloride; Carbon dioxide; Co2+; Cu2+; L-cysteine; Fe2+; Fe3+; Folate; glycolaldehyde; D-glucose; L-glutamine; L-glutamate; Glycine; Glycyl-L-asparagine; Glycyl-L-aspartate; glycine betaine; Glycerol; Glycerol 3-phosphate; Gly-Cys; Glycyl-L-glutamine; Glycyl-L-glutamate; Glycylleucine; Glycyl-L-methionine; Glycylphenylalanine; Glycylproline; Glycyl-L-tyrosine; proton; Water; Hydrogen sulfide; Hg2+; L-isoleucine; potassium; L-leucine; L-lysine; Maltose; Maltohexaose; maltotriose; L-methionine; L-methionyl-L-alanine; magnesium; Mn2+; Sodium; Ammonium; nickel; Nitrite; Nitrate; O2; octadecanoate (n-C18:0); oxalate(2-); Lead; L-phenylalanine; Protoheme; hydrogenphosphate; Diphosphate; L-proline; Pyruvate; D-serine; L-serine; sulfate; Spermidine; Succinate; Thiamin; L-tryptophan; thiosulfate(2-); Zinc.

Boundary reactions, cytoplasm, both ways: Produced biomass; Peptidoglycan polymer (n-1 subunits).